Phosphatidylethanolamine biosynthesis in Crassostrea virginica

Class: Phospholipid metabolism. Proteins placed by automatic annotation (unreviewed entries).

Sub-pathway: phosphatidylethanolamine from CDP-diacylglycerol
Step 2 of 2: phosphatidylserine decarboxylase (EC 4.1.1.65). Genes: LOC111134943 (A0A8B8EHX6)
  a 1,2-diacyl-sn-glycero-3-phospho-L-serine + H(+) = a 1,2-diacyl-sn-glycero-3-phosphoethanolamine + CO2 [RHEA:20828]

Not placed at a step:
Other members. Genes: LOC111121266 (A0A8B8CQQ6)
